NAD biosynthesis in Cyclonatronum proteinivorum Omega

Genome GCF_003353065.1 (Other_Bacteria); 7 of 9 orthologous groups present.

- NadB, Aspartate oxidase (COG0029; EC 1.4.3.16): CYPRO_RS10540 (WP_114984578.1, 526 aa)
- NadA, Quinolinate synthase (COG0379; EC 2.5.1.72): CYPRO_RS13245 (WP_114985070.1, 348 aa)
- NadC, Nicotinate-nucleotide pyrophosphorylase (COG0157; EC 2.4.2.19): CYPRO_RS07560 (WP_114984036.1, 279 aa)
- PncB, Nicotinate phosphoribosyltransferase (COG1488; EC 6.3.4.21): CYPRO_RS09100 (WP_114984320.1, 455 aa)
- NadD, Nicotinate mononucleotide adenylyltransferase (COG1057; EC 2.7.7.18): CYPRO_RS07975 (WP_114984113.1, 199 aa)
- NadE, NAD+ synthase (COG0171; EC 6.3.1.5): CYPRO_RS12540 (WP_114984942.1, 560 aa)
- PncC, Nicotinamide mononucleotide deamidase (COG1546; EC 3.5.1.42): CYPRO_RS07855 (WP_114984089.1, 428 aa)
Not found in this genome: NadR (COG1056), NadR3 (COG3172)
